Organism: Gallionella capsiferriformans ES-2, genome GCF_000145255.1 (Betaproteobacteria); 2 of 7 orthologous groups of one pathway present.

- RidA, Enamine deaminase RidA (COG0251; EC 3.5.99.10): GALF_RS13215 (WP_013294566.1, 128 aa)
- NfnB, Malonic semialdehyde reductase (COG0778; EC 1.1.1.298): GALF_RS07390 (WP_013293443.1, 197 aa), GALF_RS10075 (WP_013293957.1, 201 aa), GALF_RS10275 (WP_013293996.1, 198 aa)
Not found in this genome: SsuD (COG2141), PncA (COG1335), YdfG (COG4221), RutF (COG1853), UraA (COG2233)

Pathway or system: Pyrimidine degradation.
